oxalate degradation VI in Hypericibacter adhaerens
Subsystem of Hypericibacter-adhaerens (paromita98/RECONSTRUCTION-OF-GENOME-SCALE-METABOLIC-MODEL), a genome-scale metabolic model of Hypericibacter adhaerens. It holds 3 reactions and 1 gene.

- ATP + CoA + Oxalate -> PPi + AMP + Oxalyl-CoA in the cytosol. Oxalate:CoA ligase (AMP-forming) (EC 6.2.1.8), encoded by NZ_CP042582_1_3183523_3182504. KEGG R01558; MetaNetX MNXR102232.
- H+ + Oxalyl-CoA -> CO2 + Formyl-CoA in the cytosol. oxalyl-CoA carboxy-lyase (formyl-CoA-forming) (EC 4.1.1.8), no gene assigned. KEGG R01908; MetaNetX MNXR102239.
- H2O + Formyl-CoA -> 2 H+ + CoA + Formate in the cytosol. Formyl-CoA hydrolase (EC 3.1.2.10), no gene assigned. KEGG R00521; MetaNetX MNXR99473.